A KEGG organism pathway
Organism: Georgenia phoenicis (Prokaryotes > Bacteria > Actinomycetota > Georgenia)
The steps and any description are KEGG's general ones. This genome's genes are matched to them by orthology.
Only part of this genome's gene assignments is listed here.

[Reactions]
- Phosphoenolpyruvate => Pyruvate. ATP + Pyruvate <=> ADP + Phosphoenolpyruvate (R00200, EC 2.7.1.40). Catalysed by pyruvate kinase: pyk (AA0005_09580).
- Enzyme N6-(dihydrolipoyl)lysine <=> Enzyme N6-(lipoyl)lysine. Enzyme N6-(dihydrolipoyl)lysine + NAD+ <=> Enzyme N6-(lipoyl)lysine + NADH + H+ (R07618, EC 1.8.1.4). Catalysed by dihydrolipoyl dehydrogenase: lpdA (AA0005_08805).
- Acetate => Acetyl-CoA. ATP + Acetate + CoA <=> AMP + Diphosphate + Acetyl-CoA (R00235, EC 6.2.1.1). Catalysed by acetyl-CoA synthetase: acs (AA0005_00640).
- Ethanol <=> Acetaldehyde. Ethanol + NAD+ <=> Acetaldehyde + NADH + H+ (R00754, EC 1.1.1.1). Catalysed by acetaldehyde dehydrogenase / alcohol dehydrogenase: adhE (AA0005_16095).
- D-Glucose 1-phosphate <=> alpha-D-Glucose 6-phosphate (R00959, EC 5.4.2.2). Catalysed by phosphoglucomutase: pgm (AA0005_01005).

Name of this pathway: Glycolysis / Gluconeogenesis - Georgenia phoenicis
KEGG pathway gpe00010
Class: Metabolism > Carbohydrate metabolism
